# Vesicle trafficking > multi-pathway trafficking regulation > vesicle tethering > GARP/EARP complexes > EARP-specific component Syndetin-like

Organism: Physcomitrium patens
Source: MapMan bin assignment (MapMan store resource 542)

Genes assigned to this bin (3):
- pp3c16_8720v3.1
- pp3c25_5430v3.1
- pp3c5_16860v3.1

Identifier: 22.5.2.8.5
Parent bin: Vesicle trafficking > multi-pathway trafficking regulation > vesicle tethering > GARP/EARP complexes
